Organism: Torulaspora delbrueckii. Proteins placed by automatic annotation (unreviewed entries).

Sub-pathway: (S)-lactate from pyruvate
Step 1 of 1: L-lactate dehydrogenase (EC 1.1.1.27). Genes: TDEL0C07030 (TDEL_0C07030, G8ZQV5), TDEL0F00140 (TDEL_0F00140, G8ZW31), TDEL0H04490 (TDEL_0H04490, G9A0B4)
  (S)-lactate + NAD(+) = pyruvate + NADH + H(+) [RHEA:23444]

Pathway: pyruvate fermentation to lactate (fermentation) in Torulaspora delbrueckii.
